Organism: Poecilia formosa. Proteins placed by automatic annotation (unreviewed entries).

Sub-pathway: acetoacetate from (S)-3-hydroxy-3-methylglutaryl-CoA
Step 1 of 1: hydroxymethylglutaryl-CoA lyase (EC 4.1.3.4). Genes: ENSPFOG00000002358.2 (A0A087X905), ENSPFOG00000002449.2 (A0A087X9A5), ENSPFOG00000009879.2 (A0A087XVM3)
  (3S)-3-hydroxy-3-methylglutaryl-CoA = acetoacetate + acetyl-CoA [RHEA:24404]

Pathway: (S)-3-hydroxy-3-methylglutaryl-CoA degradation (metabolic intermediate metabolism) in Poecilia formosa.
